Lipoprotein biosynthesis (signal peptide cleavage) in Pseudothauera rhizosphaerae

Class: Protein modification. Proteins placed by automatic annotation (unreviewed entries).

Other members. Genes: lspA (E6O51_12535, A0A4S4AMA7)
